RNA degradation - Streptococcus mutans NN2025 (serotype c)
KEGG pathway smc03018
Organism: Streptococcus mutans NN2025 (serotype c) (Prokaryotes > Bacteria > Bacilli > Streptococcus)
Genes are placed on KEGG's reference pathway by orthology. The organism may not use every step.
Class: Genetic Information Processing > Folding, sorting and degradation

The correct processing, quality control and turnover of cellular RNA molecules are critical to many aspects in the expression of genetic information. In eukaryotes, two major pathways of mRNA decay exist and both pathways are initiated by poly(A) shortening of the mRNA. In the 5' to 3' pathway, this is followed by decapping which then permits the 5' to 3' exonucleolytic degradation of transcripts. In the 3' to 5' pathway, the exosome, a large multisubunit complex, plays a key role. The exosome exists in archaeal cells, too. In bacteria, endoribonuclease E, a key enzyme involved in RNA decay and processing, organizes a protein complex called degradosome. RNase E or R interacts with the phosphate-dependent exoribonuclease polynucleotide phosphorylase, DEAD-box helicases, and additional factors in the RNA-degrading complex.

## Genes
  eno (SmuNN2025_0809): putative enolase [K01689; EC 4.2.1.11]
  SmuNN2025_0128: polyribonucleotide nucleotidyltransferase [K00962; EC 2.7.7.8]
  vacB (SmuNN2025_0506): putative exoribonuclease R [K12573; EC 3.1.13.1]
  SmuNN2025_1371: putative ATP-dependent RNA helicase [K05592; EC 5.6.2.7]
  SmuNN2025_1494: hypothetical protein [K18682; EC 3.1.-.-]
  SmuNN2025_0660: hypothetical protein [K12574; EC 3.1.-.-]
  SmuNN2025_1582: hypothetical protein [K12574; EC 3.1.-.-]
  pfkA (SmuNN2025_0855): 6-phosphofructokinase [K00850; EC 2.7.1.11]
  dnaK (SmuNN2025_0068): heat shock protein, DnaK [K04043]
  groEL (SmuNN2025_0201): putative chaperonin GroEL [K04077; EC 5.6.1.7]
